alpha-Linolenic acid metabolism in unclassified Gemmiger (metagenomic species pangenome msp_0953)
Subsystem of Gut microbiome atlas model msp_0953, a genome-scale metabolic model of unclassified Gemmiger (metagenomic species pangenome msp_0953). It holds 4 reactions.
The model file names no subsystems; reactions are grouped by the subsystem or pathway that their identifiers have in BiGG, VMH, KEGG or MetaCyc, so a group may be only a fragment of its pathway.

1. rxn07677, EC 6.2.1.-
   ATP + CoA + H+ + OPC-8:0 => PPi + AMP + OPC8-CoA  (cytosol)

2. rxn07679, EC 4.2.1.17, 4.2.1.74
   H2O + trans-2-Enoyl-OPC8-CoA => 3-Hydroxy-OPC8-CoA  (cytosol)

3. rxn07683, EC 4.2.1.17, 4.2.1.74
   H2O + trans-2-Enoyl-OPC6-CoA => 3-Hydroxy-OPC6-CoA  (cytosol)

4. rxn07687, EC 4.2.1.17, 4.2.1.74
   H2O + trans-2-Enoyl-OPC4-CoA => 3-Hydroxy-OPC4-CoA  (cytosol)